Ubiquinone biosynthesis in Mixta tenebrionis

Class: Cofactor biosynthesis. Proteins placed by automatic annotation (unreviewed entries).

Member: chorismate lyase (EC 4.1.3.40). Genes: ubiC (FKM52_16560, A0A506V636)
  chorismate = 4-hydroxybenzoate + pyruvate [RHEA:16505]
Member: 4-hydroxybenzoate polyprenyltransferase (EC 2.5.1.39). Genes: ubiA (FKM52_16565, A0A506V5C6)
  all-trans-octaprenyl diphosphate + 4-hydroxybenzoate = 4-hydroxy-3-(all-trans-octaprenyl)benzoate + diphosphate [RHEA:27782]
Member: 2-methoxy-6-polyprenyl-1,4-benzoquinol methylase (EC 2.1.1.201); demethylmenaquinone methyltransferase (EC 2.1.1.163). Genes: ubiE (FKM52_18425, A0A506V2G5)
  a 2-methoxy-6-(all-trans-polyprenyl)benzene-1,4-diol + S-adenosyl-L-methionine = a 5-methoxy-2-methyl-3-(all-trans-polyprenyl)benzene-1,4-diol + S-adenosyl-L-homocysteine + H(+) [RHEA:28286]
  a 2-demethylmenaquinol + S-adenosyl-L-methionine = a menaquinol + S-adenosyl-L-homocysteine + H(+) [RHEA:42640]
Member: 4-hydroxy-3-polyprenylbenzoate decarboxylase (EC 4.1.1.98). Genes: ubiD (FKM52_18385, A0A506V304)
  a 4-hydroxy-3-(all-trans-polyprenyl)benzoate + H(+) = a 2-(all-trans-polyprenyl)phenol + CO2 [RHEA:41680]
Member: 3-demethylubiquinol 3-O-methyltransferase (EC 2.1.1.64); 2-polyprenyl-6-hydroxyphenol methylase (EC 2.1.1.222). Genes: ubiG (FKM52_08735, A0A506VBF9)
  a 3-demethylubiquinol + S-adenosyl-L-methionine = a ubiquinol + S-adenosyl-L-homocysteine + H(+) [RHEA:44380]
  a 3-(all-trans-polyprenyl)benzene-1,2-diol + S-adenosyl-L-methionine = a 2-methoxy-6-(all-trans-polyprenyl)phenol + S-adenosyl-L-homocysteine + H(+) [RHEA:31411]
Other members. Genes: ubiK (FKM52_19025, A0A506V2H0), ubiB (FKM52_18415, A0A506V2M1), ubiJ (FKM52_18420, A0A506V2U3), ubiF (FKM52_15020, A0A506V680), ubiI (FKM52_13060, A0A506V7P1), ubiH (FKM52_13065, A0A506V825), ubiU (FKM52_03470, A0A506VD00), ubiV (FKM52_03465, A0A506VDX6), ubiT (FKM52_03475, A0A506VFA1)
